Organism: Prasinoderma coloniale
Source: MapMan bin assignment (PLAZA 5.0)

Receptor regulatory factor (1):
PRCOL_00003553

MapMan bin: Phytohormone action > ethylene > perception and signal transduction
Identifier: 11.5.2
Parent bin: Phytohormone action > ethylene
Child terms with annotated genes: Phytohormone action > ethylene > perception and signal transduction > receptor regulatory factor (TRP1) (1)
